D-ribose degradation in Roseimicrobium gellanilyticum

Class: Carbohydrate metabolism. Proteins placed by automatic annotation (unreviewed entries).

Sub-pathway: D-ribose 5-phosphate from beta-D-ribopyranose
Step 2 of 2: ribokinase (EC 2.7.1.15). Genes: rbsK (DES53_111182, A0A366HAQ1)
  D-ribose + ATP = D-ribose 5-phosphate + ADP + H(+) [RHEA:13697]
